One subsystem of EMBL GEMs Photobacterium galatheae S2753, a genome-scale metabolic model of Photobacterium galatheae S2753: 3 reactions and 1 gene.
The model file names no subsystems; reactions are grouped by the subsystem or pathway that their identifiers have in BiGG, VMH, KEGG or MetaCyc, so a group may be only a fragment of its pathway.

1. FACOALPREPH
   ATP + Coenzyme A + Phthiocerol precursor -> AMP + Diphosphate + Phthiocerol precursor bound coenzyme A  (cytosol)

2. PREPTTA
   Acyl carrier protein + Phthiocerol precursor bound coenzyme A <-> Coenzyme A + Phthiocerol precursor bound ACP  (cytosol)

3. PREPHACPH
   H2O + Phthiocerol precursor bound ACP -> Acyl carrier protein + H+ + Phthiocerol precursor  (cytosol)
   Genes: WP_081819693.1

Subsystem: Membrane Metabolism